One subsystem of EMBL GEMs Paenibacillus curdlanolyticus YK9, a genome-scale metabolic model of Paenibacillus curdlanolyticus YK9: 3 reactions and 7 genes.
The model file names no subsystems; reactions are grouped by the subsystem or pathway that their identifiers have in BiGG, VMH, KEGG or MetaCyc, so a group may be only a fragment of its pathway.

reaction | equation | compartment | EC | gene rule | PMID
B-ketoacyl synthetase (octadecanoate) | Acetyl-CoA + 23 H+ + 8 Malonyl-CoA + 16 NADPH -> 8 CO2 + 9 CoA + 7 H2O + 16 NADP+ + Octadecanoate (n-C18:0) | cytosol | 2.3.1.41 | (WP_006036549.1 and WP_006036553.1) or (WP_006036550.1 and WP_006036551.1 and WP_006036553.1 and WP_006039762.1 and WP_006040033.1 and WP_006040395.1) | -
B-ketoacyl synthetase (n-C18:1) | Acetyl-CoA + 22 H+ + 8 Malonyl-CoA + 15 NADPH -> 8 CO2 + 9 CoA + 7 H2O + 15 NADP+ + Octadecenoate (n-C18:1) | cytosol | - | (WP_006036549.1 and WP_006036553.1) or (WP_006036550.1 and WP_006036551.1 and WP_006036553.1 and WP_006039762.1 and WP_006040033.1 and WP_006040395.1) | -
B-ketoacyl synthetase (n-C16:1) | Acetyl-CoA + 19 H+ + 7 Malonyl-CoA + 13 NADPH -> 7 CO2 + 8 CoA + 6 H2O + Hexadecenoate (n-C16:1) + 13 NADP+ | cytosol | - | (WP_006036549.1 and WP_006036553.1) or (WP_006036550.1 and WP_006036551.1 and WP_006036553.1 and WP_006039762.1 and WP_006040033.1 and WP_006040395.1) | -

Subsystem: Fatty acid synthesis